Organism: Paludibacterium purpuratum. Proteins placed by automatic annotation (unreviewed entries).

Sub-pathway: (S)-dihydroorotate from bicarbonate
Step 1 of 3: carbamoyl-phosphate synthase (glutamine-hydrolyzing) (EC 6.3.5.5); glutaminase (EC 3.5.1.2). Genes: carA (DFP86_12121, A0A4V3DU30)
  hydrogencarbonate + L-glutamine + 2 ATP + H2O = carbamoyl phosphate + L-glutamate + 2 ADP + phosphate + 2 H(+) [RHEA:18633]
  L-glutamine + H2O = L-glutamate + NH4(+) [RHEA:15889]
Step 1 of 3: carbamoyl-phosphate synthase (glutamine-hydrolyzing) (EC 6.3.5.5); carbamoyl-phosphate synthase (ammonia) (EC 6.3.4.16). Genes: carB (DFP86_12119, A0A4R7AX27)
  hydrogencarbonate + L-glutamine + 2 ATP + H2O = carbamoyl phosphate + L-glutamate + 2 ADP + phosphate + 2 H(+) [RHEA:18633]
  hydrogencarbonate + NH4(+) + 2 ATP = carbamoyl phosphate + 2 ADP + phosphate + 2 H(+) [RHEA:18029]
Step 2 of 3: aspartate carbamoyltransferase (EC 2.1.3.2). Genes: pyrB (DFP86_11658, A0A4R7B080)
  carbamoyl phosphate + L-aspartate = N-carbamoyl-L-aspartate + phosphate + H(+) [RHEA:20013]
Step 3 of 3: dihydroorotase (EC 3.5.2.3). Genes: pyrC (DFP86_105281, A0A4R7B8Y7)
  (S)-dihydroorotate + H2O = N-carbamoyl-L-aspartate + H(+) [RHEA:24296]

Sub-pathway: orotate from (S)-dihydroorotate (quinone route)
Step 1 of 1: dihydroorotate dehydrogenase (quinone) (EC 1.3.5.2). Genes: pyrD (DFP86_102179, A0A4R7BDK9)
  (S)-dihydroorotate + a quinone = orotate + a quinol [RHEA:30187]

Sub-pathway: UMP from orotate
Step 1 of 2: orotate phosphoribosyltransferase (EC 2.4.2.10). Genes: pyrE (DFP86_105209, A0A4R7B794)
  orotidine 5'-phosphate + diphosphate = orotate + 5-phospho-alpha-D-ribose 1-diphosphate [RHEA:10380]
Step 2 of 2: orotidine-5'-phosphate decarboxylase (EC 4.1.1.23). Genes: pyrF (DFP86_101229, A0A4V3DVZ5)
  orotidine 5'-phosphate + H(+) = UMP + CO2 [RHEA:11596]

Not placed at a step:
Member: dihydroorotate oxidase (fumarate) (EC 1.3.98.1). Genes: DFP86_102345 (A0A4R7BBF1)
  (S)-dihydroorotate + fumarate = orotate + succinate [RHEA:30059]

Pathway: UMP biosynthesis via de novo pathway (pyrimidine metabolism) in Paludibacterium purpuratum.
